Organism: Litorivita pollutaquae. Proteins placed by automatic annotation (unreviewed entries).

Sub-pathway: cob(II)yrinate a,c-diamide from precorrin-2 (aerobic route)
Step 9 of 10: hydrogenobyrinic acid a,c-diamide synthase (glutamine-hydrolyzing) (EC 6.3.5.9). Genes: cobB (DI396_00815, A0A2V4NEG6)
  hydrogenobyrinate + 2 L-glutamine + 2 ATP + 2 H2O = hydrogenobyrinate a,c-diamide + 2 L-glutamate + 2 ADP + 2 phosphate + 2 H(+) [RHEA:12544]

Sub-pathway: cob(II)yrinate a,c-diamide from sirohydrochlorin (anaerobic route)
Step 6 of 10: cobalt-precorrin-5B (C(1))-methyltransferase (EC 2.1.1.195). Genes: cbiD (DI396_00805, A0A2V4NFK0)
  Co-precorrin-5B + S-adenosyl-L-methionine = Co-precorrin-6A + S-adenosyl-L-homocysteine [RHEA:26285]

Sub-pathway: adenosylcobalamin from cob(II)yrinate a,c-diamide
Step 2 of 7: corrinoid adenosyltransferase (EC 2.5.1.17). Genes: cobO (DI396_03010, A0A2V4MQN8), DI396_11500 (A0A2V4NR53)
  2 cob(II)yrinate a,c diamide + reduced [electron-transfer flavoprotein] + 2 ATP = 2 adenosylcob(III)yrinate a,c-diamide + 2 triphosphate + oxidized [electron-transfer flavoprotein] + 3 H(+) [RHEA:11528]
  2 cob(II)alamin + reduced [electron-transfer flavoprotein] + 2 ATP = 2 adenosylcob(III)alamin + 2 triphosphate + oxidized [electron-transfer flavoprotein] + 3 H(+) [RHEA:28671]
Step 5 of 7: adenosylcobinamide-phosphate guanylyltransferase (EC 2.7.7.62); adenosylcobinamide kinase (EC 2.7.1.156). Genes: DI396_07215 (A0A2V4NCE3)
  adenosylcob(III)inamide phosphate + GTP + H(+) = adenosylcob(III)inamide-GDP + diphosphate [RHEA:22712]
  adenosylcob(III)inamide + GTP = adenosylcob(III)inamide phosphate + GDP + H(+) [RHEA:15765]
  adenosylcob(III)inamide + ATP = adenosylcob(III)inamide phosphate + ADP + H(+) [RHEA:15769]
Step 7 of 7: adenosylcobinamide-GDP ribazoletransferase (EC 2.7.8.26). Genes: cobS (DI396_13690, A0A2V4MJI5)
  alpha-ribazole + adenosylcob(III)inamide-GDP = adenosylcob(III)alamin + GMP + H(+) [RHEA:16049]
  alpha-ribazole 5'-phosphate + adenosylcob(III)inamide-GDP = adenosylcob(III)alamin 5'-phosphate + GMP + H(+) [RHEA:23560]

Not placed at a step:
Other members. Genes: cobQ (DI396_08500, A0A2V4MMY4), DI396_00800 (A0A2V4MPM5), DI396_02925 (A0A2V4MQJ8), cobJ (DI396_02915, A0A2V4MU42), cobM (DI396_02910, A0A2V4MXK4), DI396_02930 (A0A2V4N518), cobI (DI396_02920, A0A2V4NG72), cobD (DI396_02965, A0A2V4NR75)

Pathway: adenosylcobalamin biosynthesis (cofactor biosynthesis) in Litorivita pollutaquae.
